# Aminoacyl-tRNA biosynthesis - Adhaeretor mobilis
KEGG pathway amob00970
Organism: Adhaeretor mobilis (Prokaryotes > Bacteria > Planctomycetota > Adhaeretor)
Derived from the reference map by orthology, which does not show that the pathway is active here.
Class: Genetic Information Processing > Translation

Reactions
- L-Tyrosine => L-Tyrosyl-tRNA(Tyr). ATP + L-Tyrosine + tRNA(Tyr) <=> AMP + Diphosphate + L-Tyrosyl-tRNA(Tyr) (R02918, EC 6.1.1.1). Catalysed by tyrosyl-tRNA synthetase: tyrS1 (HG15A2_13980).
- L-Alanine => L-Alanyl-tRNA. ATP + L-Alanine + tRNA(Ala) <=> AMP + Diphosphate + L-Alanyl-tRNA (R03038, EC 6.1.1.7). Catalysed by alanyl-tRNA synthetase: alaS (HG15A2_39840).
- L-Arginine => L-Arginyl-tRNA(Arg). ATP + L-Arginine + tRNA(Arg) <=> AMP + Diphosphate + L-Arginyl-tRNA(Arg) (R03646, EC 6.1.1.19). Catalysed by arginyl-tRNA synthetase: argS (HG15A2_06900).
- L-Asparagine => L-Asparaginyl-tRNA(Asn). ATP + L-Asparagine + tRNA(Asn) <=> AMP + Diphosphate + L-Asparaginyl-tRNA(Asn) (R03648, EC 6.1.1.22). Catalysed by asparaginyl-tRNA synthetase: asnS (HG15A2_11330).
- L-Asparaginyl-tRNA(Asn) => L-Aspartyl-tRNA(Asn). L-Asparaginyl-tRNA(Asn) + L-Glutamate + Orthophosphate + ADP <=> L-Aspartyl-tRNA(Asn) + L-Glutamine + ATP + H2O (R04212, EC 6.3.5.6). Catalysed by aspartyl-tRNA(Asn)/glutamyl-tRNA(Gln) amidotransferase subunit A: gatA (HG15A2_29970); aspartyl-tRNA(Asn)/glutamyl-tRNA(Gln) amidotransferase subunit B: gatB (HG15A2_29980); aspartyl-tRNA(Asn)/glutamyl-tRNA(Gln) amidotransferase subunit C: gatC (HG15A2_29960).
- L-Cysteine => L-Cysteinyl-tRNA(Cys). ATP + L-Cysteine + tRNA(Cys) <=> AMP + Diphosphate + L-Cysteinyl-tRNA(Cys) (R03650, EC 6.1.1.16). Catalysed by cysteinyl-tRNA synthetase: cysS (HG15A2_45330); cysteinyl-tRNA synthetase, unknown class: HG15A2_18880.
- L-Glutamine => Glutaminyl-tRNA. ATP + L-Glutamine + tRNA(Gln) <=> AMP + Diphosphate + Glutaminyl-tRNA (R03652, EC 6.1.1.18). Catalysed by glutaminyl-tRNA synthetase: glnS (HG15A2_31220).
- Glutaminyl-tRNA => L-Glutamyl-tRNA(Gln). Glutaminyl-tRNA + L-Glutamate + Orthophosphate + ADP <=> L-Glutamyl-tRNA(Gln) + L-Glutamine + ATP + H2O (R03905, EC 6.3.5.7). Catalysed by aspartyl-tRNA(Asn)/glutamyl-tRNA(Gln) amidotransferase subunit A: gatA; aspartyl-tRNA(Asn)/glutamyl-tRNA(Gln) amidotransferase subunit B: gatB; aspartyl-tRNA(Asn)/glutamyl-tRNA(Gln) amidotransferase subunit C: gatC.
- Glycine => Glycyl-tRNA(Gly). ATP + Glycine + tRNA(Gly) <=> AMP + Diphosphate + Glycyl-tRNA(Gly) (R03654, EC 6.1.1.14). Catalysed by glycyl-tRNA synthetase: glyQS (HG15A2_43610).
- L-Histidine => L-Histidyl-tRNA(His). ATP + L-Histidine + tRNA(His) <=> AMP + Diphosphate + L-Histidyl-tRNA(His) (R03655, EC 6.1.1.21). Catalysed by histidyl-tRNA synthetase: hisS (HG15A2_36270).
- L-Isoleucine => L-Isoleucyl-tRNA(Ile). ATP + L-Isoleucine + tRNA(Ile) <=> AMP + Diphosphate + L-Isoleucyl-tRNA(Ile) (R03656, EC 6.1.1.5). Catalysed by isoleucyl-tRNA synthetase: ileS (HG15A2_22510).
- L-Leucine => L-Leucyl-tRNA. ATP + L-Leucine + tRNA(Leu) <=> AMP + Diphosphate + L-Leucyl-tRNA (R03657, EC 6.1.1.4). Catalysed by leucyl-tRNA synthetase: leuS (HG15A2_10680).
- L-Lysine => L-Lysyl-tRNA. ATP + L-Lysine + tRNA(Lys) <=> AMP + Diphosphate + L-Lysyl-tRNA (R03658, EC 6.1.1.6). Catalysed by lysyl-tRNA synthetase, class II: lysS (HG15A2_13840).
- L-Methionine => L-Methionyl-tRNA. ATP + L-Methionine + tRNA(Met) <=> AMP + Diphosphate + L-Methionyl-tRNA (R03659, EC 6.1.1.10). Catalysed by methionyl-tRNA synthetase: metG (HG15A2_06310).
- L-Methionyl-tRNA + 10-Formyltetrahydrofolate <=> Tetrahydrofolate + N-Formylmethionyl-tRNA (R03940, EC 2.1.2.9). Catalysed by methionyl-tRNA formyltransferase: fmt (HG15A2_44140).
- L-Phenylalanine => L-Phenylalanyl-tRNA(Phe). ATP + L-Phenylalanine + tRNA(Phe) <=> AMP + Diphosphate + L-Phenylalanyl-tRNA(Phe) (R03660, EC 6.1.1.20). Catalysed by phenylalanyl-tRNA synthetase alpha chain: pheS (HG15A2_09050); phenylalanyl-tRNA synthetase beta chain: pheT (HG15A2_09040).
- L-Proline => L-Prolyl-tRNA(Pro). ATP + L-Proline + tRNA(Pro) <=> AMP + Diphosphate + L-Prolyl-tRNA(Pro) (R03661, EC 6.1.1.15). Catalysed by prolyl-tRNA synthetase: proS (HG15A2_45460).
- L-Serine => L-Seryl-tRNA(Ser). ATP + L-Serine + tRNA(Ser) <=> AMP + Diphosphate + L-Seryl-tRNA(Ser) (R03662, EC 6.1.1.11). Catalysed by seryl-tRNA synthetase: serS (HG15A2_11590).
- L-Threonine => L-Threonyl-tRNA(Thr). ATP + L-Threonine + tRNA(Thr) <=> AMP + Diphosphate + L-Threonyl-tRNA(Thr) (R03663, EC 6.1.1.3). Catalysed by threonyl-tRNA synthetase: thrS (HG15A2_09090).
- L-Tryptophan => L-Tryptophanyl-tRNA(Trp). ATP + L-Tryptophan + tRNA(Trp) <=> AMP + Diphosphate + L-Tryptophanyl-tRNA(Trp) (R03664, EC 6.1.1.2). Catalysed by tryptophanyl-tRNA synthetase: trpS (HG15A2_18260).
- L-Valine => L-Valyl-tRNA(Val). ATP + L-Valine + tRNA(Val) <=> AMP + Diphosphate + L-Valyl-tRNA(Val) (R03665, EC 6.1.1.9). Catalysed by valyl-tRNA synthetase: valS (HG15A2_10770).
- L-Aspartate => L-Aspartyl-tRNA(Asp). tRNA(Asp) + L-Aspartate + ATP <=> L-Aspartyl-tRNA(Asp) + Diphosphate + AMP (R05577, EC 6.1.1.12). Catalysed by aspartyl-tRNA synthetase: aspS (HG15A2_09790).
- L-Glutamate => L-Glutamyl-tRNA(Glu). tRNA(Glu) + L-Glutamate + ATP <=> L-Glutamyl-tRNA(Glu) + Diphosphate + AMP (R05578, EC 6.1.1.17). Catalysed by glutamyl-tRNA synthetase: HG15A2_00610, gltX (HG15A2_30510).
- L-Serine => L-Seryl-tRNA(Sec). ATP + L-Serine + tRNA(Sec) <=> AMP + Diphosphate + L-Seryl-tRNA(Sec) (R08218, EC 6.1.1.11). Catalysed by seryl-tRNA synthetase: serS.
- L-Seryl-tRNA(Sec) => L-Selenocysteinyl-tRNA(Sec). L-Seryl-tRNA(Sec) + Selenophosphoric acid <=> L-Selenocysteinyl-tRNA(Sec) + Orthophosphate (R08219, EC 2.9.1.1). Catalysed by L-seryl-tRNA(Ser) seleniumtransferase: selA (HG15A2_34790).

Other genes on the map
- HG15A2_09950: tRNA-Ala [K14218]
- HG15A2_17400: tRNA-Arg [K14219]
- HG15A2_41010: tRNA-Glu [K14224]
- HG15A2_07780: tRNA-Gly [K14225]
- HG15A2_08810: tRNA-Gly [K14225]
- HG15A2_48940: tRNA-Gly [K14225]
- HG15A2_13190: tRNA-His [K14226]
- HG15A2_09710: tRNA-Met [K14230]
- HG15A2_26570: tRNA-Met [K14230]
- HG15A2_28200: tRNA-Phe [K14231]
- HG15A2_41190: tRNA-Pro [K14232]
- HG15A2_04790: tRNA-Pro [K14232]
- HG15A2_48960: tRNA-Thr [K14234]
- HG15A2_48930: tRNA-Thr [K14234]
- HG15A2_17050: tRNA-Val [K14237]
